A KEGG organism pathway
Organism: Rhodoluna lacicola (Prokaryotes > Bacteria > Actinomycetota > Rhodoluna)
Genes are placed on KEGG's reference pathway by orthology. The organism may not use every step.

Reactions
- Xylitol <=> D-Xylulose. Xylitol + NAD+ <=> D-Xylulose + NADH + H+ (R01896, EC 1.1.1.14). Catalysed by L-iditol 2-dehydrogenase: Rhola_00001840.
- D-Xylulose <=> D-Xylulose 5-phosphate. ATP + D-Xylulose <=> ADP + D-Xylulose 5-phosphate (R01639, EC 2.7.1.17). Catalysed by xylulokinase: Rhola_00002570.
- D-Glucose 1-phosphate => UDP-glucose. UTP + D-Glucose 1-phosphate <=> Diphosphate + UDP-glucose (R00289, EC 2.7.7.9). Catalysed by UTP--glucose-1-phosphate uridylyltransferase: Rhola_00012960.
- D-Xylose <=> D-Xylulose (R01432, EC 5.3.1.5). Catalysed by xylose isomerase: Rhola_00002580.
- D-Ribulose 5-phosphate <=> D-Xylulose 5-phosphate (R01529, EC 5.1.3.1). Catalysed by ribulose-phosphate 3-epimerase: Rhola_00007500.

Name of this pathway: Pentose and glucuronate interconversions - Rhodoluna lacicola
KEGG pathway rla00040
Class: Metabolism > Carbohydrate metabolism
